Molybdopterin biosynthesis in Burkholderia cepacia ATCC 25416

Genome GCF_003546465.1 (Betaproteobacteria); 10 of 12 orthologous groups present.

- ModA, ABC-type molybdate transport system, periplasmic component (COG0725): DM41_RS28620 (WP_027790156.1, 260 aa), DM41_RS31095 (WP_027790565.1, 358 aa), DM41_RS33930 (WP_027791062.1, 265 aa)
- ModB, ABC-type molybdate transport system, permease component (COG4149): DM41_RS33925 (WP_027791061.1, 225 aa)
- MoaA, GTP 3',8-cyclase MoaA (COG2896; EC 4.1.99.22): DM41_RS13190 (WP_021159709.1, 370 aa), DM41_RS17850 (WP_027787284.1, 293 aa), DM41_RS24015 (WP_027792468.1, 374 aa)
- MoaC, Molybdenum cofactor biosynthesis enzyme MoaC (COG0315; EC 4.6.1.17): DM41_RS04570 (WP_027789220.1, 162 aa)
- MoaE, Molybdopterin synthase catalytic subunit MoaE (COG0314; EC 2.8.1.12): DM41_RS18355 (WP_027787206.1, 158 aa), DM41_RS24010 (WP_027792467.1, 190 aa)
- MoaD, Molybdopterin synthase sulfur carrier subunit MoaD (COG1977; EC 2.8.1.12): DM41_RS18360 (WP_011352296.1, 85 aa), DM41_RS24005 (WP_027792466.1, 85 aa)
- MobA, Molybdopterin-guanine dinucleotide biosynthesis protein A (COG0746; EC 2.7.7.77): DM41_RS13185 (WP_027788019.1, 205 aa)
- ThiF, Molybdopterin biosynthesis adenylyltransferase (COG0476; EC 2.7.7.80): DM41_RS00220 (WP_054928398.1, 429 aa), DM41_RS05690 (WP_027789054.1, 250 aa)
- MoeA, Molybdopterin Mo-transferase (COG0303; EC 2.10.1.1): DM41_RS13180 (WP_027788020.1, 432 aa), DM41_RS18365 (WP_027787205.1, 415 aa), DM41_RS24020 (WP_027792469.1, 404 aa)
- MoaB, Molybdopterin adenylyltransferase MoaB/MogA (COG0521; EC 2.7.7.75): DM41_RS13030 (WP_027788041.1, 204 aa)
Not found in this genome: ModC (COG4148), MobB (COG1763)
